MapMan bin: RNA processing > pre-mRNA splicing > spliceosome-associated non-snRNP MOS4-associated complex (MAC) > associated components > component ISY1/MAC8
Species: Vaccinium macrocarpon
Database: MapMan bin assignment (PLAZA 5.0)
Identifier: 16.2.5.2.4
Parent bin: RNA processing > pre-mRNA splicing > spliceosome-associated non-snRNP MOS4-associated complex (MAC) > associated components

Genes assigned to this bin (1):
- vmacro12830
